A KEGG organism pathway
Organism: Alistipes dispar (Prokaryotes > Bacteria > Bacteroidota > Alistipes)
Genes are placed on KEGG's reference pathway by orthology. The organism may not use every step.

Reaction sequence 1
Step 1: L-Aspartate => Iminoaspartate. L-Aspartate + Oxygen <=> Iminoaspartate + Hydrogen peroxide (R00481, EC 1.4.3.16). Catalysed by L-aspartate oxidase: A5CPEGH6_15670.
Step 2: Iminoaspartate => Quinolinate. Quinolinate + 2 H2O + Orthophosphate <=> Iminoaspartate + Glycerone phosphate (R04292, EC 2.5.1.72). Catalysed by quinolinate synthase: nadA (A5CPEGH6_11840).
Step 3: Quinolinate => Nicotinate D-ribonucleotide. Nicotinate D-ribonucleotide + Diphosphate + CO2 <=> Quinolinate + 5-Phospho-alpha-D-ribose 1-diphosphate (R03348, EC 2.4.2.19). Catalysed by nicotinate-nucleotide pyrophosphorylase (carboxylating): A5CPEGH6_17780.
Step 4: Nicotinate D-ribonucleotide <=> Deamino-NAD+. ATP + Nicotinate D-ribonucleotide <=> Diphosphate + Deamino-NAD+ (R03005, EC 2.7.7.18). Catalysed by nicotinate-nucleotide adenylyltransferase: A5CPEGH6_23950.
Step 5: Deamino-NAD+ => NAD+. ATP + Deamino-NAD+ + L-Glutamine + H2O <=> AMP + Diphosphate + NAD+ + L-Glutamate (R00257, EC 6.3.5.1). Catalysed by NAD+ synthase (glutamine-hydrolysing): A5CPEGH6_05490, A5CPEGH6_17890.

Further reactions
- Nicotinate D-ribonucleotide => Nicotinate D-ribonucleoside. Nicotinate D-ribonucleotide + H2O <=> Nicotinate D-ribonucleoside + Orthophosphate (R03346, EC 3.1.3.5). Catalysed by 5'/3'-nucleotidase: surE (A5CPEGH6_14240).
- Nicotinate D-ribonucleoside <=> Nicotinate. Nicotinate D-ribonucleoside + Orthophosphate <=> Nicotinate + alpha-D-Ribose 1-phosphate + H+ (R02295, EC 2.4.2.1). Catalysed by purine-nucleoside phosphorylase: A5CPEGH6_18690.
- Nicotinamide D-ribonucleotide <=> NAD+. ATP + Nicotinamide D-ribonucleotide <=> Diphosphate + NAD+ (R00137, EC 2.7.7.18). Catalysed by nicotinate-nucleotide adenylyltransferase: A5CPEGH6_23950.
- NAD+ => NADP+. ATP + NAD+ <=> ADP + NADP+ (R00104, EC 2.7.1.23). Catalysed by NAD+ kinase: nadK (A5CPEGH6_08620).
- NAD+ => Nicotinamide. NAD+ + Histone N6-acetyl-L-lysine + H2O <=> Nicotinamide + Histone-L-lysine + O-Acetyl-ADP-ribose + H+ (R10633, EC 2.3.1.286). Catalysed by NAD-dependent protein deacetylase/lipoamidase: cobB (A5CPEGH6_20270).
- NAD+ => Nicotinamide. NAD+ + Protein N6-acetyl-L-lysine + H2O <=> Nicotinamide + Protein lysine + O-Acetyl-ADP-ribose + H+ (R10634, EC 2.3.1.286). Catalysed by NAD-dependent protein deacetylase/lipoamidase: cobB.
- Nicotinamide D-ribonucleotide => Nicotinamide-beta-riboside. Nicotinamide D-ribonucleotide + H2O <=> Nicotinamide-beta-riboside + Orthophosphate (R02323, EC 3.1.3.5). Catalysed by 5'/3'-nucleotidase: surE.
- Nicotinamide-beta-riboside <=> Nicotinamide. Nicotinamide-beta-riboside + Orthophosphate <=> Nicotinamide + alpha-D-Ribose 1-phosphate (R02294, EC 2.4.2.1). Catalysed by purine-nucleoside phosphorylase: A5CPEGH6_18690.

This pathway is Nicotinate and nicotinamide metabolism - Alistipes dispar.
KEGG pathway ada00760
Class: Metabolism > Metabolism of cofactors and vitamins

Modules complete in this genome
- NAD biosynthesis, aspartate => quinolinate => NAD (M00115)
